AGORA2 Catenibacterium mitsuokai ERR2221198: NAD metabolism
Organism: Catenibacterium mitsuokai ERR2221198
13 reactions and 9 genes.

1. L-aspartate oxidase, EC 1.4.3.16
   L-aspartate + Fumarate => H+ + Iminoaspartate + Succinate  (cytosol)

2. quinolinate synthase, EC 4.1.99.-
   Dihydroxyacetone phosphate + Iminoaspartate => 2 H2O + phosphate + quinolinate(2-)  (cytosol)
   Genes: ERR2221198.contigs.RAST.CDS.1214
   MetaNetX MNXR84092

3. Nicotinate-Nucleotide Diphosphorylase (Carboxylating), EC 2.4.2.19
   2 H+ + 5-Phospho-alpha-D-ribose 1-diphosphate + quinolinate(2-) => CO2 + Nicotinate D-ribonucleotide + Diphosphate  (cytosol)
   Genes: ERR2221198.contigs.RAST.CDS.1213
   Rhea 12736; KEGG R03348; MetaNetX MNXR101980

4. Nicotinate-Nucleotide Adenylyltransferase, EC 2.7.7.1, 2.7.7.18
   ATP + H+ + Nicotinate D-ribonucleotide => Deamino-NAD+ + Diphosphate  (cytosol)
   Genes: ERR2221198.contigs.RAST.CDS.1116
   Rhea 22863; KEGG R03005; MetaNetX MNXR101978

5. NAD synthase (nh3), EC 6.3.1.5, 6.3.5.1
   ATP + Deamino-NAD+ + Ammonium => AMP + H+ + NAD+ + Diphosphate  (cytosol)
   Genes: ERR2221198.contigs.RAST.CDS.900
   Rhea 21191; KEGG R00189; MetaNetX MNXR101897

6. NAD Synthase (Glutamine-Hydrolysing), EC 6.3.5.1
   ATP + Deamino-NAD+ + L-glutamine + H2O => AMP + L-glutamate + H+ + NAD+ + Diphosphate  (cytosol)
   Genes: ERR2221198.contigs.RAST.CDS.900
   Rhea 24387; KEGG R00257; MetaNetX MNXR97678

7. Nicotinate-nucleotide dimethylbenzimidazole phosphoribosyltransferase, EC 2.4.2.21
   5,6-Dimethylbenzimidazole + Nicotinate D-ribonucleotide => N1-(5-Phospho-alpha-D-ribosyl)-5,6-dimethylbenzimidazole + H+ + Nicotinate  (cytosol)
   MetaNetX MNXR3837

8. NAPRTase, EC 2.4.2.11
   H+ + Nicotinate + 5-Phospho-alpha-D-ribose 1-diphosphate => Nicotinate D-ribonucleotide + Diphosphate  (cytosol)
   Genes: ERR2221198.contigs.RAST.CDS.159
   MetaNetX MNXR101910

9. nucleotide phosphatase, EC 2.4.2.1
   H+ + Nicotinate + alpha-D-Ribose 1-phosphate <=> Nicotinate D-ribonucleoside + phosphate  (cytosol)
   Genes: ERR2221198.contigs.RAST.CDS.827 or ERR2221198.contigs.RAST.CDS.2263
   MetaNetX MNXR3856

10. NAD Kinase, EC 2.7.1.23
   ATP + NAD+ => ADP + H+ + NADP+  (cytosol)
   Genes: ERR2221198.contigs.RAST.CDS.359
   Rhea 18632; KEGG R00104; MetaNetX MNXR101882

11. NAD kinase (dTTP), EC 2.7.1.23
   dTTP + NAD+ => dTDP + H+ + NADP+  (cytosol)
   Genes: ERR2221198.contigs.RAST.CDS.359
   MetaNetX MNXR94325

12. Purine-Nucleoside Phosphorylase, EC 2.4.2.-, 2.4.2.1
   phosphate + N-Ribosylnicotinamide <=> H+ + Nicotinamide + alpha-D-Ribose 1-phosphate  (cytosol)
   Genes: ERR2221198.contigs.RAST.CDS.2263 or ERR2221198.contigs.RAST.CDS.827
   KEGG R02294; MetaNetX MNXR103048

13. nicotinamidase, EC 3.5.1.19
   H2O + Nicotinamide => Nicotinate + Ammonium  (cytosol)
   Genes: ERR2221198.contigs.RAST.CDS.515
   MetaNetX MNXR83458

Genes: ERR2221198.contigs.RAST.CDS.359, ERR2221198.contigs.RAST.CDS.900, ERR2221198.contigs.RAST.CDS.159, ERR2221198.contigs.RAST.CDS.515, ERR2221198.contigs.RAST.CDS.1116, ERR2221198.contigs.RAST.CDS.1213, ERR2221198.contigs.RAST.CDS.827, ERR2221198.contigs.RAST.CDS.2263, ERR2221198.contigs.RAST.CDS.1214